# Carbon fixation pathways in prokaryotes - Corynebacterium glaucum
KEGG pathway cgv00720
Organism: Corynebacterium glaucum (Prokaryotes > Bacteria > Actinomycetota > Corynebacterium)
Derived from the reference map by orthology, which does not show that the pathway is active here.
Class: Metabolism > Energy metabolism

## Phosphate acetyltransferase-acetate kinase pathway, acetyl-CoA => acetate (module M00579, complete in this genome)
Step 1: Acetyl-CoA <=> Acetyl phosphate. Acetyl-CoA + Orthophosphate <=> CoA + Acetyl phosphate (R00230, EC 2.3.1.8). Catalysed by phosphate acetyltransferase: pta (CGLAU_11005).
Step 2: Acetyl phosphate <=> Acetate. ATP + Acetate <=> ADP + Acetyl phosphate (R00315, EC 2.7.2.1). Catalysed by acetate kinase: ackA (CGLAU_11000).

## Further reactions
* Acetyl-CoA => Malonyl-CoA. ATP + Acetyl-CoA + HCO3- <=> ADP + Orthophosphate + Malonyl-CoA (R00742, EC 6.4.1.2). Catalysed by acetyl-CoA carboxylase, biotin carboxylase subunit: accC (CGLAU_03220); acetyl-CoA carboxylase biotin carboxyl carrier protein: accB (CGLAU_03215).
* Succinate <=> Fumarate. Quinone + Succinate <=> Hydroquinone + Fumarate (R02164, EC 1.3.5.1). Catalysed by succinate dehydrogenase flavoprotein subunit: frdA (CGLAU_01085); succinate dehydrogenase iron-sulfur subunit: frdB (CGLAU_01090); succinate dehydrogenase cytochrome b subunit: CGLAU_01080.
* Fumarate <=> (S)-Malate. (S)-Malate <=> Fumarate + H2O (R01082, EC 4.2.1.2). Catalysed by fumarate hydratase, class II: fumC (CGLAU_04410).
* Acetoacetyl-CoA => Acetyl-CoA. 2 Acetyl-CoA <=> CoA + Acetoacetyl-CoA (R00238, EC 2.3.1.9). Catalysed by acetyl-CoA C-acetyltransferase: pcaF (CGLAU_03185).
* Pyruvate => Oxaloacetate. ATP + Pyruvate + HCO3- <=> ADP + Orthophosphate + Oxaloacetate (R00344, EC 6.4.1.1). Catalysed by pyruvate carboxylase: cfiB (CGLAU_02635).
* Oxaloacetate => (S)-Malate. (S)-Malate + NAD+ <=> Oxaloacetate + NADH + H+ (R00342, EC 1.1.1.37). Catalysed by malate dehydrogenase: mdh (CGLAU_09775).
* 2-Oxoglutarate => Isocitrate. Isocitrate + NADP+ <=> 2-Oxoglutarate + CO2 + NADPH + H+ (R00267, EC 1.1.1.42). Catalysed by isocitrate dehydrogenase: icd (CGLAU_02480).
* Isocitrate => cis-Aconitate. Isocitrate <=> cis-Aconitate + H2O (R01900, EC 4.2.1.3). Catalysed by aconitate hydratase: acn (CGLAU_06545).
* cis-Aconitate => Citrate. Citrate <=> cis-Aconitate + H2O (R01325, EC 4.2.1.3). Catalysed by aconitate hydratase: acn.
* Formate + Tetrahydrofolate => 10-Formyltetrahydrofolate. Tetrahydrofolate + Formate + ATP <=> ADP + Orthophosphate + 10-Formyltetrahydrofolate (R00943, EC 6.3.4.3). Catalysed by formate--tetrahydrofolate ligase: fhs (CGLAU_06430).
* 10-Formyltetrahydrofolate => 5,10-Methenyltetrahydrofolate. 5,10-Methenyltetrahydrofolate + H2O <=> 10-Formyltetrahydrofolate + H+ (R01655, EC 3.5.4.9). Catalysed by methylenetetrahydrofolate dehydrogenase (NADP+) / methenyltetrahydrofolate cyclohydrolase: folD (CGLAU_02435).
* 5,10-Methenyltetrahydrofolate => 5,10-Methylenetetrahydrofolate. 5,10-Methylenetetrahydrofolate + NADP+ <=> 5,10-Methenyltetrahydrofolate + NADPH (R01220, EC 1.5.1.5). Catalysed by methylenetetrahydrofolate dehydrogenase (NADP+) / methenyltetrahydrofolate cyclohydrolase: folD.
* 5,10-Methylenetetrahydrofolate => 5-Methyltetrahydrofolate. 5-Methyltetrahydrofolate + NAD+ <=> 5,10-Methylenetetrahydrofolate + NADH + H+ (R07168, EC 1.5.1.54). Catalysed by methylenetetrahydrofolate reductase (NADH): metF (CGLAU_00120).

## Modules complete in this genome
* Phosphate acetyltransferase-acetate kinase pathway, acetyl-CoA => acetate (M00579)
